Selenocysteinyl-tRNA(Sec) biosynthesis in Laticauda laticaudata

Class: Aminoacyl-tRNA biosynthesis. Proteins placed by automatic annotation (unreviewed entries).

Sub-pathway: selenocysteinyl-tRNA(Sec) from L-seryl-tRNA(Sec) (archaeal/eukaryal route)
Step 2 of 2: O-phospho-L-seryl-tRNA(Sec):L-selenocysteinyl-tRNA synthase (EC 2.9.1.2). Genes: SEPSECS (A0A8C5SW80)
  O-phospho-L-seryl-tRNA(Sec) + selenophosphate + H2O = L-selenocysteinyl-tRNA(Sec) + 2 phosphate [RHEA:25041]
